Glycine biosynthesis in Pseudoduganella namucuonensis

Class: Amino-acid biosynthesis. Proteins placed by automatic annotation (unreviewed entries).

Sub-pathway: glycine from L-serine
Step 1 of 1: glycine hydroxymethyltransferase (EC 2.1.2.1). Genes: glyA (SAMN05216552_102044, A0A1I7KW91)
  (6R)-5,10-methylene-5,6,7,8-tetrahydrofolate + glycine + H2O = (6S)-5,6,7,8-tetrahydrofolate + L-serine [RHEA:15481]
